Regulon: 29812.t000013 targets
Species: Ricinus communis
Database: PlantRegMap
Method: promoter scan with the factor's binding motif, no further support

Genes with the motif in their promoter (94):
29634.t000021, 43571.t000001, 30186.t000004, 30169.t000237, 30152.t000071, 30190.t000466, 30131.t000051, 29703.t000005, 30128.t000454, 29840.t000013, 28180.t000007, 29644.t000012, 29657.t000027, 27471.t000018, 31279.t000002, 30146.t000194, 30155.t000033, 27751.t000004, 58237.t000003, 27467.t000007, 29848.t000168, 29990.t000017, 29666.t000019, 35993.t000001, 29794.t000004,
29929.t000064, 29983.t000163, 30221.t000010, 30170.t000320, 29813.t000033, 29830.t000074, 30170.t000241, 29822.t000140, 30138.t000013, 27659.t000003, 30383.t000001, 41226.t000001, 29675.t000003, 34652.t000001, 30012.t000002, 29822.t000077, 29685.t000024, 27472.t000019, 29930.t000012, 30204.t000085, 29955.t000008, 29842.t000036, 27859.t000003, 28108.t000003, 29991.t000019,
29838.t000008, 29757.t000006, 29842.t000035, 29579.t000010, 27472.t000020, 32892.t000002, 29844.t000059, 30032.t000017, 29983.t000039, 29790.t000011, 27659.t000001, 28909.t000003, 29830.t000002, 28684.t000002, 31279.t000001, 28374.t000003, 29607.t000008, 29646.t000045, 30169.t000113, 27638.t000001, 30189.t000030, 29794.t000045, 29757.t000007, 30147.t000752, 29900.t000058,
29739.t000024, 30170.t000725, 29999.t000004, 56451.t000001, 29907.t000019, 29864.t000065, 29700.t000002, 30169.t000298, 29950.t000022, 29815.t000007, 30174.t000088, 42076.t000004, 29827.t000149, 30190.t000522, 29727.t000010, 35286.t000001, 29726.t000071, 29577.t000026, 29767.t000007
